L-methionine biosynthesis via de novo pathway in Agathobacter rectalis ATCC 33656

Class: Amino-acid biosynthesis. Proteins placed by automatic annotation (unreviewed entries).

Sub-pathway: L-homoserine from L-aspartate
Step 1 of 3: aspartate kinase (EC 2.7.2.4). Genes: EUBREC_2796 (C4ZHN9)
  L-aspartate + ATP = 4-phospho-L-aspartate + ADP [RHEA:23776]
Step 3 of 3: homoserine dehydrogenase (EC 1.1.1.3). Genes: EUBREC_0724 (C4ZEJ4)
  L-homoserine + NADP(+) = L-aspartate 4-semialdehyde + NADPH + H(+) [RHEA:15761]

Sub-pathway: L-methionine from L-homocysteine (MetH route)
Step 1 of 1: methionine synthase (EC 2.1.1.13). Genes: EUBREC_1436 (C4Z8W4)
  (6S)-5-methyl-5,6,7,8-tetrahydrofolate + L-homocysteine = (6S)-5,6,7,8-tetrahydrofolate + L-methionine [RHEA:11172]
